Agmatine biosynthesis in Arenimonas caeni

Class: Amine and polyamine biosynthesis. Proteins placed by automatic annotation (unreviewed entries).

Sub-pathway: agmatine from L-arginine
Step 1 of 1: arginine decarboxylase (EC 4.1.1.19). Genes: speA (C6N40_11105, A0A2P6M6Y9)
  L-arginine + H(+) = agmatine + CO2 [RHEA:17641]
